Glycerophospholipid metabolism in Halorubrum hochstenium ATCC 700873

Class: Membrane lipid metabolism. Proteins placed by automatic annotation (unreviewed entries).

Member: geranylgeranylglycerol-phosphate geranylgeranyltransferase (EC 2.5.1.42). Genes: ubiA (C467_06893, M0FD37)
  sn-3-O-(geranylgeranyl)glycerol 1-phosphate + (2E,6E,10E)-geranylgeranyl diphosphate = 2,3-bis-O-(geranylgeranyl)-sn-glycerol 1-phosphate + diphosphate [RHEA:18109]
Member: sn-glycerol-1-phosphate dehydrogenase (EC 1.1.1.261). Genes: egsA (C467_03011, M0FID3)
  sn-glycerol 1-phosphate + NADP(+) = dihydroxyacetone phosphate + NADPH + H(+) [RHEA:21416]
  sn-glycerol 1-phosphate + NAD(+) = dihydroxyacetone phosphate + NADH + H(+) [RHEA:21412]
Member: phosphoglycerol geranylgeranyltransferase (EC 2.5.1.41). Genes: C467_05397 (M0FFC6)
  sn-glycerol 1-phosphate + (2E,6E,10E)-geranylgeranyl diphosphate = sn-3-O-(geranylgeranyl)glycerol 1-phosphate + diphosphate [RHEA:23404]
Member: CDP-2,3-bis-(O-geranylgeranyl)-sn-glycerol synthase (EC 2.7.7.67). Genes: carS (C467_05352, M0FF31)
  2,3-bis-O-(geranylgeranyl)-sn-glycerol 1-phosphate + CTP + H(+) = CDP-2,3-bis-O-(geranylgeranyl)-sn-glycerol + diphosphate [RHEA:25690]
